Nucleotide Metabolism in Idiomarina loihiensis L2TR
Subsystem of EMBL GEMs Idiomarina loihiensis L2TR, a genome-scale metabolic model of Idiomarina loihiensis L2TR. It holds 3 reactions and 2 genes.
The model file names no subsystems; reactions are grouped by the subsystem or pathway that their identifiers have in BiGG, VMH, KEGG or MetaCyc, so a group may be only a fragment of its pathway.

1. 5-Methylcytosine aminohydrolase, EC 3.5.4.1
   H+ + H2O + 5-Methylcytosine <-> Ammonium + Thymine  (cytosol)
   Genes: tadA

2. Nicotinamide adenine dinucleotide phosphate cyclase
   Nicotinamide adenine dinucleotide phosphate -> NMN + 3',5'-cyclic adenosine monophosphate-2'-phosphate  (cytosol)
   Genes: IL_RS11780

3. 3',5'-cyclic adenylate-2'-phosphate 2'-phosphatase
   H2O + 3',5'-cyclic adenosine monophosphate-2'-phosphate -> CAMP + H+ + Phosphate  (cytosol)

Genes: tadA, IL_RS11780